One subsystem of AGORA2 Rudanella lutea DSM 19387, a genome-scale metabolic model of Rudanella lutea DSM 19387, version 2.01: 6 reactions and 13 genes.

1. 2-dehydro-3-deoxy-6-phosphogalactonate aldolase, EC 4.1.2.21
   2-Dehydro-3-deoxy-D-galactonate 6-phosphate ⇌ Glyceraldehyde 3-phosphate + Pyruvate  (cytosol)
   Genes: g.29244.CDS.2631
   MetaNetX MNXR55208

2. UTP-Glucose-1-Phosphate Uridylyltransferase, EC 2.7.7.9
   D-Glucose 1-phosphate + H+ + UTP ⇌ Diphosphate + UDPglucose  (cytosol)
   Genes: g.29244.CDS.2976
   MetaNetX MNXR69105

3. UDPglucose 4-Epimerase, EC 5.1.3.2
   UDPglucose ⇌ UDP-D-galactose(2-)  (cytosol)
   Genes: g.29244.CDS.1165 or g.29244.CDS.193 or g.29244.CDS.2515 or g.29244.CDS.5199 or g.29244.CDS.1765 or g.29244.CDS.4831
   KEGG R00291; MetaNetX MNXR105057

4. Galactitol-1-phosphate dehydrogenase, EC 1.1.1.251
   Galactitol 1-phosphate + NAD+ ⇌ H+ + NADH + D-Tagatose 6-phosphate  (cytosol)
   Genes: g.29244.CDS.1633 or g.29244.CDS.1633
   MetaNetX MNXR2713

5. b-galactosidase, EC 3.2.1.23
   H2O + Lactose → D-Galactose + D-glucose  (cytosol)
   Genes: (g.29244.CDS.2769 or g.29244.CDS.1922 or g.29244.CDS.1005) or (g.29244.CDS.2769 or g.29244.CDS.1922 or g.29244.CDS.1005)
   MetaNetX MNXR93705

6. Galactokinase, EC 2.7.1.6
   ATP + D-Galactose → ADP + D-galactopyranose 1-phosphate + H+  (cytosol)
   Genes: g.29244.CDS.838
   MetaNetX MNXR32659

Genes: g.29244.CDS.2631, g.29244.CDS.838, g.29244.CDS.2976, g.29244.CDS.1633, g.29244.CDS.2769, g.29244.CDS.1922, g.29244.CDS.1005, g.29244.CDS.1165, g.29244.CDS.193, g.29244.CDS.2515, g.29244.CDS.5199, g.29244.CDS.1765, g.29244.CDS.4831

Subsystem: Galactose metabolism